Galactose metabolism in Longibaculum muris

Class: Carbohydrate metabolism. Proteins placed by automatic annotation (unreviewed entries).

Member: UDP-glucose--hexose-1-phosphate uridylyltransferase (EC 2.7.7.12). Genes: galT (EDD60_10765, A0A4R3Z5P7)
  alpha-D-galactose 1-phosphate + UDP-alpha-D-glucose = alpha-D-glucose 1-phosphate + UDP-alpha-D-galactose [RHEA:13989]
Member: UDP-glucose 4-epimerase (EC 5.1.3.2). Genes: EDD60_10819 (A0A4R3Z1H6)
  UDP-alpha-D-glucose = UDP-alpha-D-galactose [RHEA:22168]
